# Glutathione metabolism - Corynebacterium humireducens
KEGG pathway chm00480
Organism: Corynebacterium humireducens (Prokaryotes > Bacteria > Actinomycetota > Corynebacterium)
Projected from a reference pathway through KEGG orthologs, so not all of it need apply to this organism.
Class: Metabolism > Metabolism of other amino acids

Reactions
* L-Glutamate => gamma-L-Glutamyl-L-cysteine. ATP + L-Glutamate + L-Cysteine <=> ADP + Orthophosphate + gamma-L-Glutamyl-L-cysteine (R00894, EC 6.3.2.2). Catalysed by glutamate---cysteine ligase / carboxylate-amine ligase: B842_11410.
* Cys-Gly => Glycine + L-Cysteine. Cys-Gly + H2O <=> L-Cysteine + Glycine (R00899, EC 3.4.11.1, 3.4.11.2). Catalysed by leucyl aminopeptidase: B842_08920; aminopeptidase N: B842_10290.
* R-S-Cysteinylglycine => S-Substituted L-cysteine + Glycine. R-S-Cysteinylglycine + H2O <=> S-Substituted L-cysteine + Glycine (R04951, EC 3.4.11.1, 3.4.11.2). Catalysed by leucyl aminopeptidase: B842_08920; aminopeptidase N: B842_10290.
* NADP+ => NADPH. Isocitrate + NADP+ <=> 2-Oxoglutarate + CO2 + NADPH + H+ (R00267, EC 1.1.1.42). Catalysed by isocitrate dehydrogenase: B842_02385.
* NADP+ => NADPH. 6-Phospho-D-gluconate + NADP+ <=> D-Ribulose 5-phosphate + CO2 + NADPH + H+ (R01528, EC 1.1.1.44). Catalysed by 6-phosphogluconate dehydrogenase: B842_06525.
* NADP+ => NADPH. beta-D-Glucose 6-phosphate + NADP+ <=> D-Glucono-1,5-lactone 6-phosphate + NADPH + H+ (R02736, EC 1.1.1.363, 1.1.1.49). Catalysed by glucose-6-phosphate 1-dehydrogenase: B842_06995.
